A KEGG organism pathway
Organism: Eupeodes corollae (Eukaryotes > Animals > Insects > Diptera)
Genes are placed on KEGG's reference pathway by orthology. The organism may not use every step.

Reaction sequence 1
(1) GDP-mannose => GDP-4-dehydro-6-deoxy-D-mannose. GDP-mannose <=> GDP-4-dehydro-6-deoxy-D-mannose + H2O (R00888, EC 4.2.1.47). Catalysed by GDPmannose 4,6-dehydratase: Gmd (129945374).
(2) GDP-4-dehydro-6-deoxy-D-mannose => GDP-L-fucose. GDP-L-fucose + NADP+ <=> GDP-4-dehydro-6-deoxy-D-mannose + NADPH + H+ (R05692, EC 1.1.1.271). Catalysed by GDP-L-fucose synthase: Gmer (129951570).

Reaction sequence 2 (genes listed for only part of it)
(1) UDP-N-acetyl-alpha-D-glucosamine => N-Acetyl-D-mannosamine. Reaction R00414. No gene is listed for this step.
(2) N-Acetyl-D-mannosamine => N-Acetyl-D-mannosamine 6-phosphate. Reaction R02705. No gene is listed for this step.
(3) N-Acetyl-D-mannosamine 6-phosphate <=> N-Acetylneuraminate 9-phosphate. N-Acetylneuraminate 9-phosphate + Orthophosphate <=> N-Acetyl-D-mannosamine 6-phosphate + Phosphoenolpyruvate + H2O (R04435, EC 2.5.1.56, 2.5.1.57). Catalysed by sialic acid synthase: NANS (129939471).
(4) N-Acetylneuraminate 9-phosphate => N-Acetylneuraminate. N-Acetylneuraminate 9-phosphate + H2O <=> N-Acetylneuraminate + Orthophosphate (R01805, EC 3.1.3.29). Catalysed by N-acylneuraminate-9-phosphatase: 129939812.
(5) N-Acetylneuraminate <=> CMP-N-acetylneuraminate. CTP + N-Acetylneuraminate <=> Diphosphate + CMP-N-acetylneuraminate (R01117, EC 2.7.7.43). Catalysed by N-acylneuraminate/3-deoxy-D-glycero-D-galacto-nononate cytidylyltransferase: Csas (129939454).
(6) CMP-N-acetylneuraminate => CMP-N-glycoloylneuraminate. Reaction R01115. No gene is listed for this step.

Further reactions
UDP-glucose => UDP-glucuronate. UDP-glucose + H2O + 2 NAD+ <=> UDP-glucuronate + 2 NADH + 2 H+ (R00286, EC 1.1.1.22). Catalysed by UDPglucose 6-dehydrogenase: sgl (129944251).
D-Mannose 6-phosphate => 3-Deoxy-D-glycero-D-galacto-non-2-ulopyranosonate 9-phosphate. Phosphoenolpyruvate + D-Mannose 6-phosphate + H2O <=> 3-Deoxy-D-glycero-D-galacto-non-2-ulopyranosonate 9-phosphate + Orthophosphate (R11439, EC 2.5.1.132). Catalysed by sialic acid synthase: NANS.
3-Deoxy-D-glycero-D-galacto-non-2-ulopyranosonate => CMP-3-deoxy-D-glycero-D-galacto-non-2-ulopyranosonate. CTP + 3-Deoxy-D-glycero-D-galacto-non-2-ulopyranosonate <=> Diphosphate + CMP-3-deoxy-D-glycero-D-galacto-non-2-ulopyranosonate (R11441, EC 2.7.7.92). Catalysed by N-acylneuraminate/3-deoxy-D-glycero-D-galacto-nononate cytidylyltransferase: Csas.
D-Mannose 1-phosphate <=> GDP-mannose. GTP + D-Mannose 1-phosphate <=> Diphosphate + GDP-mannose (R00885, EC 2.7.7.13). Catalysed by mannose-1-phosphate guanylyltransferase: Gmppa (129941439), Gmppb (129942009).
N-Glycoloyl-neuraminate <=> CMP-N-glycoloylneuraminate. CTP + N-Glycoloyl-neuraminate <=> Diphosphate + CMP-N-glycoloylneuraminate (R04215, EC 2.7.7.43). Catalysed by N-acylneuraminate/3-deoxy-D-glycero-D-galacto-nononate cytidylyltransferase: Csas.
Ferricytochrome b5 => Ferrocytochrome b5. NADH + 2 Ferricytochrome b5 <=> NAD+ + 2 Ferrocytochrome b5 + H+ (R00100, EC 1.6.2.2). Catalysed by cytochrome-b5 reductase: 129941428, 129943989, Den1 (129952643).
N-Acetylneuraminate => N-Acetyl-D-mannosamine. N-Acetylneuraminate <=> N-Acetyl-D-mannosamine + Pyruvate (R01811, EC 4.1.3.3). Catalysed by N-acetylneuraminate lyase: 129940599.
D-Glucose 1-phosphate <=> UDP-glucose. UTP + D-Glucose 1-phosphate <=> Diphosphate + UDP-glucose (R00289, EC 2.7.7.9). Catalysed by UTP--glucose-1-phosphate uridylyltransferase: UGP (129945333).
N-Acetyl-alpha-D-glucosamine 1-phosphate => UDP-N-acetyl-alpha-D-glucosamine. UTP + N-Acetyl-alpha-D-glucosamine 1-phosphate <=> Diphosphate + UDP-N-acetyl-alpha-D-glucosamine (R00416, EC 2.7.7.23). Catalysed by UDP-N-acetylglucosamine/UDP-N-acetylgalactosamine diphosphorylase: mmy (129938425).

This pathway is O-Antigen nucleotide sugar biosynthesis - Eupeodes corollae.
KEGG pathway ecoe00541
Class: Metabolism > Glycan biosynthesis and metabolism

Modules complete in this genome
GDP-L-Fuc biosynthesis, GDP-Man => GDP-L-Fuc (M01016)
